Carotenoid biosynthesis - Pseudomonas sichuanensis
KEGG pathway psih00906
Organism: Pseudomonas sichuanensis (Prokaryotes > Bacteria > other Gammaproteobacteria > Pseudomonas)
The steps and any description are KEGG's general ones. This genome's genes are matched to them by orthology.
Class: Metabolism > Metabolism of terpenoids and polyketides

Zeaxanthin biosynthesis, lycopene => beta-carotene => zeaxanthin (module M01045, partly present)
Step 1: Lycopene => gamma-Carotene. Reaction R05341. No gene is listed for this step.
Step 2: gamma-Carotene => beta-Carotene. Reaction R03824. No gene is listed for this step.
Step 3: beta-Carotene => beta-Cryptoxanthin. beta-Carotene + 2 Reduced ferredoxin + H+ + Oxygen <=> beta-Cryptoxanthin + 2 Oxidized ferredoxin + H2O (R07558, EC 1.14.15.24). Catalysed by beta-carotene 3-hydroxylase: LOY51_12875.
Step 4: beta-Cryptoxanthin => Zeaxanthin. beta-Cryptoxanthin + 2 Reduced ferredoxin + H+ + Oxygen <=> Zeaxanthin + 2 Oxidized ferredoxin + H2O (R07559, EC 1.14.15.24). Catalysed by beta-carotene 3-hydroxylase: LOY51_12875.

Further reactions
- alpha-Carotene => Zeinoxanthin. alpha-Carotene + 2 Reduced ferredoxin + H+ + Oxygen <=> Zeinoxanthin + 2 Oxidized ferredoxin + H2O (R07530, EC 1.14.15.24). Catalysed by beta-carotene 3-hydroxylase: LOY51_12875.
- Canthaxanthin => Phoenicoxanthin. Canthaxanthin + 2 Reduced ferredoxin + H+ + Oxygen <=> Phoenicoxanthin + 2 Oxidized ferredoxin + H2O (R07568, EC 1.14.15.24). Catalysed by beta-carotene 3-hydroxylase: LOY51_12875.
- Phoenicoxanthin => Astaxanthin. Phoenicoxanthin + 2 Reduced ferredoxin + H+ + Oxygen <=> Astaxanthin + 2 Oxidized ferredoxin + H2O (R07572, EC 1.14.15.24). Catalysed by beta-carotene 3-hydroxylase: LOY51_12875.
- alpha-Cryptoxanthin => Lutein. alpha-Cryptoxanthin + 2 Reduced ferredoxin + H+ + Oxygen <=> Lutein + 2 Oxidized ferredoxin + H2O (R07851, EC 1.14.15.24). Catalysed by beta-carotene 3-hydroxylase: LOY51_12875.
- Echinenone => 3'-Hydroxyechinenone. Echinenone + 2 Reduced ferredoxin + H+ + Oxygen <=> 3'-Hydroxyechinenone + 2 Oxidized ferredoxin + H2O (R07561, EC 1.14.15.24). Catalysed by beta-carotene 3-hydroxylase: LOY51_12875.
- 3'-Hydroxyechinenone => Adonixanthin. 3'-Hydroxyechinenone + 2 Reduced ferredoxin + H+ + Oxygen <=> Adonixanthin + 2 Oxidized ferredoxin + H2O (R07569, EC 1.14.15.24). Catalysed by beta-carotene 3-hydroxylase: LOY51_12875.
- Echinenone => 3-Hydroxyechinenone. Echinenone + 2 Reduced ferredoxin + H+ + Oxygen <=> 3-Hydroxyechinenone + 2 Oxidized ferredoxin + H2O (R07562, EC 1.14.15.24). Catalysed by beta-carotene 3-hydroxylase: LOY51_12875.
- 3-Hydroxyechinenone => Adonixanthin. 3-Hydroxyechinenone + 2 Reduced ferredoxin + H+ + Oxygen <=> Adonixanthin + 2 Oxidized ferredoxin + H2O (R07570, EC 1.14.15.24). Catalysed by beta-carotene 3-hydroxylase: LOY51_12875.
